Organism: Sodalis glossinidius morsitans, genome GCF_000010085.1 (Gammaproteobacteria); 4 of 7 orthologous groups of one pathway present.

- RidA, Enamine deaminase RidA (COG0251; EC 3.5.99.10): SGP1_RS05370 (WP_011410375.1, 132 aa), SGP1_RS11715 (WP_011411159.1, 117 aa), SGP1_RS15830 (WP_198408732.1, 137 aa), SGP1_RS19490 (WP_011411929.1, 128 aa)
- NfnB, Malonic semialdehyde reductase (COG0778; EC 1.1.1.298): SGP1_RS11980 (WP_011411188.1, 183 aa), SGP1_RS13835 (WP_011411362.1, 226 aa)
- YdfG, 3-hydroxy acid dehydrogenase (COG4221; 1.1.1.298;EC 1.1.1.381): SGP1_RS13015 (WP_011411290.1, 249 aa), SGP1_RS32720 (WP_041866647.1, 75 aa), SGP1_RS32725 (WP_243466255.1, 120 aa)
- UraA, Xanthine/uracil permease (COG2233): SGP1_RS15685 (WP_050747741.1, 173 aa)
Not found in this genome: SsuD (COG2141), PncA (COG1335), RutF (COG1853)

Pathway or system: Pyrimidine degradation.
